# Sphingolipid metabolism - Rhizobium acidisoli
KEGG pathway rad00600
Organism: Rhizobium acidisoli (Prokaryotes > Bacteria > Alphaproteobacteria > Rhizobium)
Projected from a reference pathway through KEGG orthologs, so not all of it need apply to this organism.
Class: Metabolism > Lipid metabolism

Reactions:
* Sphingosine 1-phosphate => Ethanolamine phosphate. Sphingosine 1-phosphate <=> Ethanolamine phosphate + Hexadecenal (R06516, EC 4.1.2.27). Catalysed by sphinganine-1-phosphate aldolase: CO657_24840.
* Sphinganine 1-phosphate => Ethanolamine phosphate. Sphinganine 1-phosphate <=> Ethanolamine phosphate + Hexadecanal (R02464, EC 4.1.2.27). Catalysed by sphinganine-1-phosphate aldolase: CO657_24840.
* Digalactosylceramide => Galactosylceramide. Digalactosylceramide + H2O <=> Galactosylceramide + D-Galactose (R04019, EC 3.2.1.22). Catalysed by alpha-galactosidase: CO657_31435, CO657_31460.
* Lactosylceramide => Glucosylceramide. Lactosylceramide + H2O <=> Glucosylceramide + D-Galactose (R03355, EC 3.2.1.23). Catalysed by beta-galactosidase: CO657_17910.
* Gangliotriaosylceramide-II3 sulfate => Lactosylceramide sulfate. Gangliotriaosylceramide-II3 sulfate + H2O <=> Lactosylceramide sulfate + N-Acetyl-D-galactosamine (R12963, EC 3.2.1.52). Catalysed by hexosaminidase: CO657_17780, CO657_29085.
* Globoside => alpha-D-Galactosyl-(1->4)-beta-D-galactosyl-(1->4)-beta-D-glucosyl-(1<->1)-ceramide. alpha-D-Galactosyl-(1->4)-beta-D-galactosyl-(1->4)-beta-D-glucosyl-(1<->1)-ceramide + N-Acetyl-D-galactosamine <=> Globoside + H2O (R04184, EC 3.2.1.52). Catalysed by hexosaminidase: CO657_17780, CO657_29085.
* alpha-D-Galactosyl-(1->4)-beta-D-galactosyl-(1->4)-beta-D-glucosyl-(1<->1)-ceramide => Lactosylceramide. alpha-D-Galactosyl-(1->4)-beta-D-galactosyl-(1->4)-beta-D-glucosyl-(1<->1)-ceramide + H2O <=> D-Galactose + Lactosylceramide (R03618, EC 3.2.1.22). Catalysed by alpha-galactosidase: CO657_31435, CO657_31460.
* N-Acetyl-D-galactosaminyl-(N-acetylneuraminyl)-D-galactosyl-D-glucosylceramide => GM3. N-Acetyl-D-galactosaminyl-(N-acetylneuraminyl)-D-galactosyl-D-glucosylceramide + H2O <=> GM3 + N-Acetyl-D-galactosamine (R04586, EC 3.2.1.52). Catalysed by hexosaminidase: CO657_17780, CO657_29085.
* GA2 => Lactosylceramide. GA2 + H2O <=> Lactosylceramide + N-Acetyl-D-galactosamine (R03492, EC 3.2.1.52). Catalysed by hexosaminidase: CO657_17780, CO657_29085.
